A KEGG organism pathway
Organism: Enterobacter ludwigii EcWSU1 (Prokaryotes > Bacteria > Enterobacteria > Enterobacter)
Genes are placed on KEGG's reference pathway by orthology. The organism may not use every step.

Interactions and regulation (reference wiring, genes placed by orthology):
  Sulfate/Thiosulfate is linked to the complex of cysA + cysW + cysU + cysP (relation type not given).
  Orthophosphate is linked to the complex of pstB + pstA + pstC + pstS (relation type not given).
  Nitrate/Nitrite/Cyanate is linked to the complex of nasD + nrtB + nrtA (relation type not given).
  L-Lysine/L-Arginine/L-Ornithine is linked to the complex of argT + hisQ + hisM + hisP (relation type not given).
  L-Glutamine is linked to the complex of glnQ + glnP + glnH (relation type not given).
  Orthophosphoric monoester is linked to the complex of phnC + phnE + phnD (relation type not given).
  L-Histidine is linked to the complex of hisP + hisQ + hisM + hisJ (relation type not given).
  Taurine is linked to the complex of tauB + tauC + tauA (relation type not given).
  Alkanesulfonate is linked to the complex of ssuB + ssuC + ssuA (relation type not given).
  L-Arginine is linked to the complex of artP + artQ + artM + artI + artJ (relation type not given).
  L-Glutamate/L-Aspartate is linked to the complex of gltL + gltJ + gltK + gltI (relation type not given).
  Spermidine/Putrescine is linked to the complex of potA + potB + potC + potD (relation type not given).
  Thiamine is linked to the complex of thiQ + thiP + thiB (relation type not given).
  Fe3+ is linked to the complex of fbpC/potA + sfuB/fbpB + fbpA/EcWSU1_03668 [afuA] (relation type not given).
  Molybdate is linked to the complex of modF + modC + modB + modA/EcWSU1_02915 [modA] (relation type not given).
  L-Cystine is linked to the complex of yecC + yecS + fliY (relation type not given).
  L-Amino acid is linked to the complex of yhdZ + yhdY + yhdX + yhdW (relation type not given).
  Lipoprotein is linked to the complex of lolD + lolC/lolE (relation type not given).
  Putrescine is linked to the complex of potI + potG + potF + potH (relation type not given).
  Lipopolysaccharide is linked to the complex of lptB + lptG + lptF (relation type not given).
  Maltose/Maltodextrin is linked to the complex of malK/lacK/ycjV + malG + malF + malE (relation type not given).
  Betaine/Choline/L-Proline is linked to the complex of proV + proW + proX (relation type not given).
  Betaine/Choline/L-Proline is linked to the complex of opuBA/yehX + opuCB/yehW/yehY + opuCC/osmF (relation type not given).
  Galactose oligosaccharide/Cyclomaltodextrin/Maltodextrin is linked to the complex of malK/lacK/ycjV + ganQ + ganP + cycB (relation type not given).
  L-Valine/L-Leucine/L-Isoleucine is linked to the complex of livF + braF/livG + braE/livM + livH + livJ/livK (relation type not given).
  Melibiose/Raffinose/Isomaltotriose is linked to ycjV (relation type not given).
  Mannitol/D-Sorbitol is linked to malK/lacK/ycjV (relation type not given).
  D-Methionine is linked to the complex of metN1/metN + metI + metQ/nlpA (relation type not given).
  Urea is linked to the complex of livF + braF + livM + braD + amiC (relation type not given).
  Sucrose/Maltose/alpha,alpha-Trehalose is linked to ycjV (relation type not given).
  Pectate/D-Galacturonate is linked to the complex of msmX + yesQ + yesP + yesO (relation type not given).
  Oligopeptide is linked to the complex of oppF + oppD + oppC + oppB + oppA/mppA (relation type not given).
  Dipeptide/Heme/5-Aminolevulinate is linked to the complex of dppF + dppD + dppC + dppB + dppA (relation type not given).
  alpha,alpha-Trehalose/Maltose is linked to malK/lacK (relation type not given).
  Glutathione is linked to the complex of gsiA + gsiD + gsiC + gsiB (relation type not given).
  Cellobiose is linked to ycjV (relation type not given).
  alpha-1,5-L-Arabinobiose/alpha-1,5-L-Arabinotriose/alpha-1,5-L-Arabinotetraose is linked to ycjV (relation type not given).
  Chitobiose is linked to ycjV (relation type not given).
  Phospholipid is linked to the complex of mlaF + mlaE + mlaC + mlaD + mlaB (relation type not given).
  Vitamin B12 is linked to the complex of btuD + btuC + btuF (relation type not given).
  Coelichelin/Fe-enterobactin is linked to the complex of fepB + fepD + fepC + fepG (relation type not given).
  Fe(III)hydroxamate is linked to the complex of fhuD + fhuB + fhuC (relation type not given).
  D-Glucose/D-Mannose is linked to ycjV (relation type not given).
  Zinc cation is linked to the complex of znuC + znuB + znuA (relation type not given).
  L-Arabinose is linked to the complex of araG + araH + araF (relation type not given).
  Methyl beta-D-galactoside is linked to the complex of mglA + mglC + mglB (relation type not given).
  D-Xylose is linked to the complex of xylG + xylH + xylF (relation type not given).
  AI-2/D-Ribose/D-Xylose is linked to the complex of rbsA2/rbsA1 + rbsC + rbsB (relation type not given).
  D-Galactofuranose is linked to the complex of ytfQ + ytfR + yjfF/ytfT (relation type not given).
  D-Allose is linked to the complex of alsA + alsC + alsB (relation type not given).
  AI-2 is linked to the complex of lsrA + lsrD + lsrC + lsrB (relation type not given).
  sn-Glycerol 3-phosphate is linked to the complex of ugpC + ugpE + ugpA + ugpB (relation type not given).
  myo-Inositol is linked to the complex of rbsA + rbsC + rbsB (relation type not given).

Genes:
  cysP (EcWSU1_03258): Thiosulfate-binding protein [K02048]
  sbp (EcWSU1_04445): Sulfate-binding protein [K23163]
  cysU (EcWSU1_03257): Sulfate transport system permease protein CysT [K02046]
  cysW (EcWSU1_03256): Sulfate transport system permease protein CysW [K02047]
  cysA (EcWSU1_03255): Sulfate/thiosulfate import ATP-binding protein CysA [K02045; EC 7.3.2.3]
  nrtA (EcWSU1_02623): Nitrate transport protein NrtA [K15576]
  nrtB (EcWSU1_02621): Nitrate transport permease protein nrtB [K15577]
  nasD (EcWSU1_02620): Nitrate transport protein NasD [K15578; EC 7.3.2.4]
  tauA (EcWSU1_00882): Taurine-binding periplasmic protein [K15551]
  tauC (EcWSU1_00884): Taurine transport system permease protein tauC [K15552]
  tauB (EcWSU1_00883): Taurine import ATP-binding protein TauB [K10831; EC 7.6.2.7]
  ssuA (EcWSU1_01526): Putative aliphatic sulfonates-binding protein [K15553]
  ssuC (EcWSU1_01524): Putative aliphatic sulfonates transport permease protein ssuC [K15554]
  ssuB (EcWSU1_01523): Aliphatic sulfonates import ATP-binding protein SsuB [K15555; EC 7.6.2.14]
  modA (EcWSU1_01305): Molybdate-binding periplasmic protein [K02020]
  EcWSU1_02915: hypothetical protein [K02020]
  modB (EcWSU1_01306): Molybdenum transport system permease protein modB [K02018]
  modC (EcWSU1_01307): Molybdenum import ATP-binding protein ModC [K02017; EC 7.3.2.5]
  modF (EcWSU1_01303): Putative molybdenum transport ATP-binding protein ModF [K05776]
  fbpA (EcWSU1_01052): Fe(3+)-binding periplasmic protein [K02012]
  EcWSU1_03668: hypothetical protein [K02012]
  sfuB (EcWSU1_01053): Fe(3+)-transport system permease protein sfuB [K02011]
  fbpB (EcWSU1_03669): Ferric transport system permease protein fbpB [K02011]
  fbpC (EcWSU1_01054): Fe(3+) ions import ATP-binding protein FbpC [K02010; EC 7.2.2.7]
  potA (EcWSU1_03670): Spermidine/putrescine import ATP-binding protein PotA [K02010; EC 7.2.2.7]
  thiB (EcWSU1_00681): Thiamine-binding periplasmic protein [K02064]
  thiP (EcWSU1_00680): Thiamine transport system permease protein thiP [K02063]
  thiQ (EcWSU1_00679): Thiamine import ATP-binding protein ThiQ [K02062; EC 7.6.2.15]
  potD (EcWSU1_01717): Spermidine/putrescine-binding periplasmic protein [K11069]
  potC (EcWSU1_01718): Spermidine/putrescine transport system permease protein potC [K11070]
  potB (EcWSU1_01719): Spermidine/putrescine transport system permease protein potB [K11071]
  potA (EcWSU1_01720): Spermidine/putrescine import ATP-binding protein PotA [K11072; EC 7.6.2.11]
  potF (EcWSU1_01414): Putrescine-binding periplasmic protein [K11073]
  potI (EcWSU1_01418): Putrescine transport system permease protein potI [K11074]
  potH (EcWSU1_01417): Putrescine transport system permease protein potH [K11075]
  potG (EcWSU1_01415): Putrescine transport ATP-binding protein PotG [K11076; EC 7.6.2.16]
  proX (EcWSU1_03494): Glycine betaine-binding periplasmic protein [K02002]
  proW (EcWSU1_03493): Glycine betaine/L-proline transport system permease protein proW [K02001]
  proV (EcWSU1_03492): Glycine betaine/L-proline transport ATP-binding protein ProV [K02000; EC 7.6.2.9]
  opuCC (EcWSU1_01988): Glycine betaine/carnitine/choline-binding protein [K05845]
  osmF (EcWSU1_03043): Putative osmoprotectant uptake system substrate-binding protein osmF [K05845]
  opuCB (EcWSU1_01987): Glycine betaine/carnitine/choline transport system permease protein opuCB [K05846]
  yehW (EcWSU1_01989): Putative osmoprotectant uptake system permease protein yehW [K05846]
  yehW (EcWSU1_03040): Putative osmoprotectant uptake system permease protein yehW [K05846]
  yehY (EcWSU1_03042): Putative osmoprotectant uptake system permease protein yehY [K05846]
  opuBA (EcWSU1_01986): Choline transport ATP-binding protein OpuBA [K05847; EC 7.6.2.9]
  yehX (EcWSU1_03041): Putative osmoprotectant uptake system ATP-binding protein YehX [K05847; EC 7.6.2.9]
  malE (EcWSU1_00253): Maltose-binding periplasmic protein [K10108]
  malF (EcWSU1_00252): Maltose transport system permease protein malF [K10109]
  malG (EcWSU1_00251): Maltose transport system permease protein malG [K10110]
  malK (EcWSU1_00254): Maltose/maltodextrin import ATP-binding protein MalK [K10111; EC 7.5.2.-]
  lacK (EcWSU1_01585): Lactose transport ATP-binding protein LacK [K10111; EC 7.5.2.-]
  ycjV (EcWSU1_02464): YcjV [K10112; EC 7.5.2.-]
  cycB (EcWSU1_01586): Cyclodextrin-binding protein [K15770]
  ganP (EcWSU1_01587): Putative arabinogalactan oligomer transport system permease protein ganP [K15771]
  ganQ (EcWSU1_01588): Putative arabinogalactan oligomer transport system permease protein ganQ [K15772]
  yesO (EcWSU1_03651): Putative ABC transporter substrate-binding protein yesO [K10192]
  yesP (EcWSU1_03648): putative ABC transporter permease protein yesP [K10193]
  yesQ (EcWSU1_03649): putative ABC transporter permease protein yesQ [K10194]
  msmX (EcWSU1_03650): Maltodextrin import ATP-binding protein MsmX [K10195]
  mlaC (EcWSU1_03997): putative phospholipid-binding protein mlaC [K07323]
  mlaD (EcWSU1_03998): putative phospholipid ABC transporter-binding protein mlaD [K02067]
  mlaE (EcWSU1_03999): putative phospholipid ABC transporter permease protein mlaE [K02066]
  mlaB (EcWSU1_03996): putative phospholipid ABC transporter-binding protein mlaB [K07122]
  mlaF (EcWSU1_04000): putative phospholipid import ATP-binding protein MlaF [K02065]
  rbsB (EcWSU1_00303): D-ribose-binding protein [K10439]
  rbsB (EcWSU1_04508): D-ribose-binding periplasmic protein [K10439]
  rbsC (EcWSU1_04509): Ribose transport system permease protein rbsC [K10440]
  rbsC (EcWSU1_00304): Ribose transport system permease protein rbsC [K10440]
  rbsA2 (EcWSU1_00305): Ribose import ATP-binding protein RbsA 2 [K10441; EC 7.5.2.7]
  rbsA1 (EcWSU1_04510): Ribose import ATP-binding protein RbsA 1 [K10441; EC 7.5.2.7]
  rbsD (EcWSU1_04511): D-ribose pyranase [K06726; EC 5.4.99.62]
  araF (EcWSU1_02830): L-arabinose-binding periplasmic protein [K10537]
  araH (EcWSU1_02828): L-arabinose transport system permease protein AraH [K10538]
  araG (EcWSU1_02829): Arabinose import ATP-binding protein AraG [K10539; EC 7.5.2.12]
  ytfQ (EcWSU1_00428): ABC transporter periplasmic-binding protein ytfQ [K23508]
  yjfF (EcWSU1_00431): Inner membrane ABC transporter permease protein yjfF [K23509]
  ytfT (EcWSU1_00430): Inner membrane ABC transporter permease protein ytfT [K23509]
  ytfR (EcWSU1_00429): YtfR [K10820; EC 7.5.2.9]
  mglB (EcWSU1_03064): D-galactose-binding periplasmic protein [K10540]
  mglC (EcWSU1_03062): Galactoside transport system permease protein mglC [K10541]
  mglA (EcWSU1_03063): Galactose/methyl galactoside import ATP-binding protein MglA [K10542; EC 7.5.2.11]
  xylF (EcWSU1_00170): D-xylose-binding periplasmic protein [K10543]
  xylH (EcWSU1_00168): Xylose transport system permease protein xylH [K10544]
  xylG (EcWSU1_00169): Xylose import ATP-binding protein XylG [K10545; EC 7.5.2.10]
  alsB (EcWSU1_00311): D-allose-binding periplasmic protein [K10549]
  alsC (EcWSU1_00309): D-allose transport system permease protein AlsC [K10550]
  alsA (EcWSU1_00310): D-allose import ATP-binding protein AlsA [K10551; EC 7.5.2.8]
  rbsB (EcWSU1_03314): D-ribose-binding periplasmic protein [K17208]
  rbsC (EcWSU1_03312): Ribose transport system permease protein rbsC [K17209]
  rbsA (EcWSU1_03313): Putative ribose/galactose/methyl galactoside import ATP-binding protein 3 [K17210]
  ugpB (EcWSU1_04229): sn-glycerol-3-phosphate-binding periplasmic protein ugpB [K05813]
  ugpA (EcWSU1_04228): sn-glycerol-3-phosphate transport system permease protein ugpA [K05814]
  ugpE (EcWSU1_04227): sn-glycerol-3-phosphate transport system permease protein ugpE [K05815]
  ugpC (EcWSU1_04226): sn-glycerol-3-phosphate import ATP-binding protein UgpC [K05816; EC 7.6.2.10]
  pstS (EcWSU1_04532): Phosphate-binding protein pstS [K02040]
  pstC (EcWSU1_04533): Phosphate transport system permease protein pstC [K02037]
  pstA (EcWSU1_04534): Phosphate transport system permease protein pstA [K02038]
  pstB (EcWSU1_04536): Phosphate import ATP-binding protein PstB [K02036; EC 7.3.2.1]
  phnD (EcWSU1_00327): Phosphonates-binding periplasmic protein [K02044]
  phnE (EcWSU1_00326): Putative phosphonates transport system permease protein phnE [K02042]
  phnC (EcWSU1_00328): Phosphonates import ATP-binding protein PhnC [K02041; EC 7.3.2.2]
  argT (EcWSU1_02142): Lysine-arginine-ornithine-binding periplasmic protein [K10013]
  argT (EcWSU1_03189): Lysine-arginine-ornithine-binding periplasmic protein [K10013]
  hisM (EcWSU1_03186): Histidine transport system permease protein hisM [K10015]
  hisQ (EcWSU1_03187): Histidine transport system permease protein hisQ [K10016]
  hisP (EcWSU1_03185): Histidine transport ATP-binding protein HisP [K10017; EC 7.4.2.1]
  hisJ (EcWSU1_03188): Histidine-binding periplasmic protein [K10014]
  glnH (EcWSU1_01359): Glutamine-binding periplasmic protein [K10036]
  glnP (EcWSU1_01358): Glutamine transport system permease protein glnP [K10037]
  glnQ (EcWSU1_01357): Glutamine transport ATP-binding protein GlnQ [K10038; EC 7.4.2.1]
  artJ (EcWSU1_01423): ABC transporter arginine-binding protein 1 [K09996]
  artI (EcWSU1_01427): Putative ABC transporter arginine-binding protein 2 [K09997]
  artM (EcWSU1_01425): Arginine ABC transporter permease protein ArtM [K09998]
  artQ (EcWSU1_01426): Arginine ABC transporter permease protein ArtQ [K09999]
  artP (EcWSU1_01428): Arginine transport ATP-binding protein ArtP [K10000; EC 7.4.2.1]
  gltI (EcWSU1_01230): Glutamate/aspartate periplasmic-binding protein [K10001]
  gltK (EcWSU1_01228): Glutamate/aspartate transport system permease protein gltK [K10002]
  gltJ (EcWSU1_01229): Glutamate/aspartate transport system permease protein gltJ [K10003]
  gltL (EcWSU1_01227): Glutamate/aspartate transport ATP-binding protein GltL [K10004; EC 7.4.2.1]
  yhdW (EcWSU1_04076): Putative amino-acid ABC transporter-binding protein yhdW [K09969]
  yhdX (EcWSU1_04077): Putative amino-acid ABC transporter permease protein yhdX [K09970]
  yhdY (EcWSU1_04078): Inner membrane amino-acid ABC transporter permease protein yhdY [K09971]
  yhdZ (EcWSU1_04079): YhdZ [K09972; EC 7.4.2.1]
  fliY (EcWSU1_02861): Cystine-binding periplasmic protein [K02424]
  yecS (EcWSU1_02859): Inner membrane amino-acid ABC transporter permease protein yecS [K10009]
  yecC (EcWSU1_02858): YecC [K10010; EC 7.4.2.1]
  livJ (EcWSU1_02844): Leu/Ile/Val-binding protein-like protein 1 [K01999]
  livK (EcWSU1_04236): Leucine-specific-binding protein [K01999]
  livJ (EcWSU1_04239): Leu/Ile/Val-binding protein [K01999]
  livH (EcWSU1_02845): High-affinity branched-chain amino acid transport system permease protein livH [K01997]
  livH (EcWSU1_04234): High-affinity branched-chain amino acid transport system permease protein livH [K01997]
  braE (EcWSU1_02846): High-affinity branched-chain amino acid transport system permease protein BraE [K01998]
  livM (EcWSU1_04233): High-affinity branched-chain amino acid transport system permease protein livM [K01998]
  braF (EcWSU1_02847): High-affinity branched-chain amino acid transport ATP-binding protein BraF [K01995]
  livG (EcWSU1_04232): High-affinity branched-chain amino acid transport ATP-binding protein LivG [K01995]
  livF (EcWSU1_02848): High-affinity branched-chain amino acid transport ATP-binding protein LivF [K01996]
  livF (EcWSU1_04231): High-affinity branched-chain amino acid transport ATP-binding protein LivF [K01996]
  metQ (EcWSU1_00810): D-methionine-binding lipoprotein metQ [K02073]
  metQ (EcWSU1_01873): Methionine-binding lipoprotein metQ [K02073]
  nlpA (EcWSU1_00066): Lipoprotein 28 [K02073]
  metI (EcWSU1_00811): D-methionine transport system permease protein metI [K02072]
  metI (EcWSU1_01872): Methionine import system permease protein metI [K02072]
  metN1 (EcWSU1_00812): Methionine import ATP-binding protein MetN 1 [K02071]
  metN (EcWSU1_01871): Methionine import ATP-binding protein MetN [K02071]
  amiC (EcWSU1_02163): Aliphatic amidase expression-regulating protein [K11959]
  braD (EcWSU1_02164): High-affinity branched-chain amino acid transport system permease protein BraD [K11960]
  livM (EcWSU1_02165): Inner-Membrane Translocator [K11961]
  braF (EcWSU1_02166): High-affinity branched-chain amino acid transport ATP-binding protein BraF [K11962]
  livF (EcWSU1_01322): putative branched-chain amino acid transport ATP-binding protein LivF [K11963]
  livF (EcWSU1_02167): High-affinity branched-chain amino acid transport ATP-binding protein LivF [K11963]
  oppA (EcWSU1_02586): Periplasmic oligopeptide-binding protein [K15580]
  oppA (EcWSU1_01555): Periplasmic oligopeptide-binding protein [K15580]
  mppA (EcWSU1_02453): Periplasmic murein peptide-binding protein [K15580]
  oppB (EcWSU1_02585): Oligopeptide transport system permease protein oppB [K15581]
  oppC (EcWSU1_02584): Oligopeptide transport system permease protein oppC [K15582]
  oppD (EcWSU1_02583): Oligopeptide transport ATP-binding protein OppD [K15583]
  oppF (EcWSU1_02582): Oligopeptide transport ATP-binding protein OppF [K10823]
  dppA (EcWSU1_02392): Periplasmic dipeptide transport protein [K12368]
  dppA (EcWSU1_00197): Periplasmic dipeptide transport protein [K12368]
  dppA (EcWSU1_02150): Periplasmic dipeptide transport protein [K12368]
  dppB (EcWSU1_00198): Dipeptide transport system permease protein dppB [K12369]
  dppC (EcWSU1_00199): Dipeptide transport system permease protein dppC [K12370]
  dppD (EcWSU1_00200): Dipeptide transport ATP-binding protein DppD [K12371]
  dppF (EcWSU1_00201): Dipeptide transport ATP-binding protein DppF [K12372]
  sapA (EcWSU1_02480): Peptide transport periplasmic protein sapA [K19226]
  sapB (EcWSU1_02481): Peptide transport system permease protein sapB [K19227]
  sapC (EcWSU1_02482): Peptide transport system permease protein sapC [K19228]
  sapD (EcWSU1_02483): Peptide transport system ATP-binding protein SapD [K19229]
  sapF (EcWSU1_02484): Peptide transport system ATP-binding protein SapF [K19230]
  gsiB (EcWSU1_01388): Glutathione-binding protein gsiB [K13889]
  gsiC (EcWSU1_01389): Glutathione transport system permease protein gsiC [K13890]
  gsiD (EcWSU1_01390): Glutathione transport system permease protein gsiD [K13891]
  gsiA (EcWSU1_01387): Glutathione import ATP-binding protein GsiA [K13892]
  yejA (EcWSU1_03089): YejA [K13893]
  yejB (EcWSU1_03090): Inner membrane ABC transporter permease protein yejB [K13894]
  yejE (EcWSU1_03091): Inner membrane ABC transporter permease protein yejE [K13895]
  yejF (EcWSU1_03092): YejF [K13896]
  fepB (EcWSU1_01167): Ferrienterobactin-binding periplasmic protein [K23185]
  fepD (EcWSU1_01165): Ferric enterobactin transport system permease protein fepD [K23186]
  fepG (EcWSU1_01164): Ferric enterobactin transport system permease protein fepG [K23187]
  fepC (EcWSU1_01163): Ferric enterobactin transport ATP-binding protein FepC [K23188; EC 7.2.2.17, 7.2.2.-]
  fhuD (EcWSU1_00763): Iron(3+)-hydroxamate-binding protein fhuD [K23227]
  fhuB (EcWSU1_00764): Iron(3+)-hydroxamate import system permease protein fhuB [K23228]
  fhuC (EcWSU1_00762): Iron(3+)-hydroxamate import ATP-binding protein FhuC [K10829; EC 7.2.2.16]
  btuF (EcWSU1_00769): Vitamin B12-binding protein [K06858]
  btuC (EcWSU1_01817): Vitamin B12 import system permease protein BtuC [K06073]
  btuD (EcWSU1_01819): Vitamin B12 import ATP-binding protein BtuD [K06074; EC 7.6.2.8]
  znuA (EcWSU1_02783): High-affinity zinc uptake system protein znuA [K09815]
  znuB (EcWSU1_02784): High-affinity zinc uptake system membrane protein znuB [K09816]
  znuC (EcWSU1_02782): Zinc import ATP-binding protein ZnuC [K09817; EC 7.2.2.20]
  lsrB (EcWSU1_03895): Autoinducer 2-binding protein lsrB [K10555]
  lsrC (EcWSU1_03897): Autoinducer 2 import system permease protein lsrC [K10556]
  lsrD (EcWSU1_03896): Autoinducer 2 import system permease protein lsrD [K10557]
  lsrA (EcWSU1_03898): Autoinducer 2 import ATP-binding protein LsrA [K10558]
  lolC (EcWSU1_01710): Lipoprotein-releasing system transmembrane protein lolC [K09808]
  lolE (EcWSU1_01712): Lipoprotein-releasing system transmembrane protein lolE [K09808]
  lolD (EcWSU1_01711): Lipoprotein-releasing system ATP-binding protein LolD [K09810; EC 7.6.2.-]
  lptF (EcWSU1_04017): Lipopolysaccharide export system permease protein lptF [K07091]
  lptG (EcWSU1_04016): Lipopolysaccharide export system permease protein lptG [K11720]
  lptB (EcWSU1_04007): Lipopolysaccharide export system ATP-binding protein LptB [K06861; EC 7.5.2.5]
  ftsX (EcWSU1_04242): Cell division protein ftsX [K09811]
  ftsE (EcWSU1_04243): Cell division ATP-binding protein FtsE [K09812]
  msbA (EcWSU1_01499): Lipid A export ATP-binding/permease protein MsbA [K11085; EC 7.5.2.6]
  mdlA (EcWSU1_00973): Multidrug resistance-like ATP-binding protein MdlA [K18889]
  mdlB (EcWSU1_00974): Multidrug resistance-like ATP-binding protein MdlB [K18890]
  lktB (EcWSU1_03457): Leukotoxin translocation ATP-binding protein LktB [K12541]
  lktB (EcWSU1_02112): Leukotoxin translocation ATP-binding protein LktB [K12541]
  cydC (EcWSU1_01470): ATP-binding/permease protein CydC [K16012]
  cydD (EcWSU1_01471): ATP-binding/permease protein CydD [K16013]
  macB (EcWSU1_01462): Macrolide export ATP-binding/permease protein MacB [K05685; EC 7.6.2.-]
  yojI (EcWSU1_03112): ABC transporter ATP-binding protein YojI [K06159]

This pathway is ABC transporters - Enterobacter ludwigii EcWSU1.
KEGG pathway eec02010
Class: Environmental Information Processing > Membrane transport

The ATP-binding cassette (ABC) transporters form one of the largest known protein families, and are widespread in bacteria, archaea, and eukaryotes. They couple ATP hydrolysis to active transport of a wide variety of substrates such as ions, sugars, lipids, sterols, peptides, proteins, and drugs. The structure of a prokaryotic ABC transporter usually consists of three components; typically two integral membrane proteins each having six transmembrane segments, two peripheral proteins that bind and hydrolyze ATP, and a periplasmic (or lipoprotein) substrate-binding protein. Many of the genes for the three components form operons as in fact observed in many bacterial and archaeal genomes. On the other hand, in a typical eukaryotic ABC transporter, the membrane spanning protein and the ATP-binding protein are fused, forming a multi-domain protein with the membrane-spanning domain (MSD) and the nucleotide-binding domain (NBD).
